XMP biosynthesis via de novo pathway in Streptomyces scabichelini

Class: Purine metabolism. Proteins placed by automatic annotation (unreviewed entries).

Sub-pathway: XMP from IMP
Step 1 of 1: IMP dehydrogenase (EC 1.1.1.205). Genes: guaB (G5C60_39470, A0A6G4VH92)
  IMP + NAD(+) + H2O = XMP + NADH + H(+) [RHEA:11708]
